Organism: Zoysia japonica ssp. nagirizaki
Source: MapMan bin assignment (PLAZA 5.0)

Genes assigned to this bin (7):
Zjn_sc00087.1.g01390.1.sm.mk, Zjn_sc05218.1.g00010.1.sm.mkhc, Zjn_sc00013.1.g10440.1.sm.mkhc, Zjn_sc00078.1.g02760.1.sm.mkhc, Zjn_sc00113.1.g00760.1.sm.mkhc, Zjn_sc00015.1.g07500.1.sm.mkhc, Zjn_sc00122.1.g00220.1.sm.mkhc

MapMan bin: Lipid metabolism > fatty acid biosynthesis > plastidial fatty acid synthase (ptFAS) system > acyl carrier protein (ptACP)
Identifier: 5.1.4.1
Parent bin: Lipid metabolism > fatty acid biosynthesis > plastidial fatty acid synthase (ptFAS) system
